EMBL GEMs Phycicoccus cremeus CGMCC 1 6963: Methylglyoxal Metabolism
Organism: Phycicoccus cremeus CGMCC 1 6963
5 reactions and 5 genes.
The model file names no subsystems; reactions are grouped by the subsystem or pathway that their identifiers have in BiGG, VMH, KEGG or MetaCyc, so a group may be only a fragment of its pathway.

1. Hydroxyacylglutathione hydrolase, EC 3.1.2.6
   H2O + (R)-S-Lactoylglutathione -> Reduced glutathione + H+ + D-Lactate  (cytosol)
   Genes: WP_091758399.1

2. Lacaldehyde reductase (R-propane-1,2-diol forming), EC 1.1.1.77
   H+ + D-Lactaldehyde + Nicotinamide adenine dinucleotide - reduced <-> (R)-Propane-1,2-diol + Nicotinamide adenine dinucleotide  (cytosol)

3. Methylglyoxal synthase, EC 4.2.3.3
   Dihydroxyacetone phosphate -> Methylglyoxal + Phosphate  (cytosol)
   Genes: WP_091762606.1 (can also be spontaneous)

4. Aldose reductase (methylglyoxal), EC 1.1.1.-
   H+ + Methylglyoxal + Nicotinamide adenine dinucleotide phosphate - reduced -> Acetol + Nicotinamide adenine dinucleotide phosphate  (cytosol)
   Genes: WP_091757030.1 or WP_091761149.1 or WP_091762554.1

5. L-Lactaldehyde:NADP+ 1-oxidoreductase, EC 1.2.1.49
   H+ + Methylglyoxal + Nicotinamide adenine dinucleotide phosphate - reduced -> L-Lactaldehyde + Nicotinamide adenine dinucleotide phosphate  (cytosol)

Genes: WP_091757030.1, WP_091761149.1, WP_091762554.1, WP_091758399.1, WP_091762606.1